LPS lipid A biosynthesis in Marinilabilia rubra

Class: Bacterial outer membrane biogenesis. Proteins placed by automatic annotation (unreviewed entries).

Member: UDP-3-O-(3-hydroxymyristoyl)glucosamine N-acyltransferase (EC 2.3.1.191). Genes: lpxD (DDZ16_11390, A0A2U2B823)
  a UDP-3-O-[(3R)-3-hydroxyacyl]-alpha-D-glucosamine + a (3R)-hydroxyacyl-[ACP] = a UDP-2-N,3-O-bis[(3R)-3-hydroxyacyl]-alpha-D-glucosamine + holo-[ACP] + H(+) [RHEA:53836]
